# Multi-process regulation > phosphatidylinositol and inositol phosphate system > degradation > phosphoinositide 3-phosphatase (PTEN)

Organism: Coffea canephora
Source: MapMan bin assignment (PLAZA 5.0)

Genes assigned to this bin (3):
- Cc02_g19110
- Cc07_g03840
- Cc07_g06380

Identifier: 27.5.2.5
Parent bin: Multi-process regulation > phosphatidylinositol and inositol phosphate system > degradation
